Organism: Mus musculus
EC: 2.1.1.37

## Reactions catalysed
S-Adenosylmethionine + Glycine => S-Adenosylhomocysteine + Sarcosine

## Function
Methylates CpG residues. Preferentially methylates hemimethylated DNA. Associates with DNA replication sites in S phase maintaining the methylation pattern in the newly synthesized strand, that is essential for epigenetic inheritance. Associates with chromatin during G2 and M phases to maintain DNA methylation independently of replication. It is responsible for maintaining methylation patterns established in development. DNA methylation is coordinated with methylation of histones. Mediates transcriptional repression by direct binding to HDAC2. In association with DNMT3B and via the recruitment of CTCFL/BORIS, involved in activation of BAG1 gene expression by modulating dimethylation of promoter histone H3 at H3K4 and H3K9. Probably forms a corepressor complex required for activated KRAS-mediated promoter hypermethylation and transcriptional silencing of tumor suppressor genes (TSGs) or other tumor-related genes in colorectal cancer (CRC) cells (By similarity). Also required to maintain a transcriptionally repressive state of genes in undifferentiated embryonic stem cells (ESCs) (By similarity). Associates at promoter regions of tumor suppressor genes (TSGs) leading to their gene silencing (By similarity). Promotes tumor growth (By similarity).

Enzyme or complex: DNA (cytosine-5)-methyltransferase 1 (Dnmt1, UniProt P13864)